# RNA degradation - Sphingomonas glaciei
KEGG pathway sglc03018
Organism: Sphingomonas glaciei (Prokaryotes > Bacteria > Alphaproteobacteria > Sphingomonas)
Projected from a reference pathway through KEGG orthologs, so not all of it need apply to this organism.
Class: Genetic Information Processing > Folding, sorting and degradation

The correct processing, quality control and turnover of cellular RNA molecules are critical to many aspects in the expression of genetic information. In eukaryotes, two major pathways of mRNA decay exist and both pathways are initiated by poly(A) shortening of the mRNA. In the 5' to 3' pathway, this is followed by decapping which then permits the 5' to 3' exonucleolytic degradation of transcripts. In the 3' to 5' pathway, the exosome, a large multisubunit complex, plays a key role. The exosome exists in archaeal cells, too. In bacteria, endoribonuclease E, a key enzyme involved in RNA decay and processing, organizes a protein complex called degradosome. RNase E or R interacts with the phosphate-dependent exoribonuclease polynucleotide phosphorylase, DEAD-box helicases, and additional factors in the RNA-degrading complex.

[Genes]
* M1K48_05045: RNA pyrophosphohydrolase [K08311; EC 3.6.1.-]
* M1K48_12660: Rne/Rng family ribonuclease [K08300; EC 3.1.26.12]
* eno (M1K48_04145): phosphopyruvate hydratase [K01689; EC 4.2.1.11]
* pnp (M1K48_00570): polyribonucleotide nucleotidyltransferase [K00962; EC 2.7.7.8]
* rnr (M1K48_05255): ribonuclease R [K12573; EC 3.1.13.1]
* M1K48_06370: DEAD/DEAH box helicase [K05592; EC 5.6.2.7]
* recQ (M1K48_10005): DNA helicase RecQ [K03654; EC 5.6.2.4]
* rho (M1K48_10130): transcription termination factor Rho [K03628]
* M1K48_05385: ribonuclease J [K12574; EC 3.1.-.-]
* dnaK (M1K48_03835): molecular chaperone DnaK [K04043]
* groL (M1K48_07345): chaperonin GroEL [K04077; EC 5.6.1.7]
* M1K48_04840: RNA degradosome polyphosphate kinase [K00937; EC 2.7.4.1]
* M1K48_05100: CCA tRNA nucleotidyltransferase [K00970; EC 2.7.7.19]
